Pathway: Glyoxylate and dicarboxylate metabolism - Aeromicrobium sp. A1-2
KEGG pathway aeb00630
Organism: Aeromicrobium sp. A1-2 (Prokaryotes > Bacteria > Actinomycetota > Aeromicrobium)
Genes are placed on KEGG's reference pathway by orthology. The organism may not use every step.
Class: Metabolism > Carbohydrate metabolism

[Propanoyl-CoA metabolism, propanoyl-CoA => succinyl-CoA (module M00741, complete in this genome)]
(1) Propanoyl-CoA => (S)-Methylmalonyl-CoA. ATP + Propanoyl-CoA + HCO3- <=> ADP + Orthophosphate + (S)-Methylmalonyl-CoA (R01859, EC 6.4.1.3). Catalysed by acetyl-CoA/propionyl-CoA/long-chain acyl-CoA carboxylase, biotin carboxylase, biotin carboxyl carrier protein: C6I20_02270, C6I20_15200; propionyl-CoA/long-chain acyl-CoA carboxylase carboxyl transferase subunit: C6I20_02300; acyl-CoA carboxylase epsilon subunit: C6I20_02295.
(2) (S)-Methylmalonyl-CoA => (R)-Methylmalonyl-CoA. (R)-Methylmalonyl-CoA <=> (S)-Methylmalonyl-CoA (R02765, EC 5.1.99.1). Catalysed by methylmalonyl-CoA/ethylmalonyl-CoA epimerase: mce (C6I20_10335).
(3) (R)-Methylmalonyl-CoA <=> Succinyl-CoA (R00833, EC 5.4.99.2). Catalysed by methylmalonyl-CoA mutase: C6I20_12590, C6I20_12595.

[Ethylmalonyl pathway (module M00373, partly present)]
(1) Acetyl-CoA => Acetoacetyl-CoA. 2 Acetyl-CoA <=> CoA + Acetoacetyl-CoA (R00238, EC 2.3.1.9). Catalysed by acetyl-CoA C-acetyltransferase: C6I20_02415, C6I20_03440, C6I20_03890, C6I20_06300, C6I20_10330, C6I20_11910, C6I20_15990.
(2) Acetoacetyl-CoA => (R)-3-Hydroxybutanoyl-CoA. Reaction R01977. No gene is listed for this step.
(3) (R)-3-Hydroxybutanoyl-CoA => Crotonoyl-CoA. Reaction R03027. No gene is listed for this step.
(4) Crotonoyl-CoA => (2S)-Ethylmalonyl-CoA. Reaction R09291. No gene is listed for this step.
(5) (2S)-Ethylmalonyl-CoA <=> (2R)-Ethylmalonyl-CoA (R09979, EC 5.1.99.1). Catalysed by methylmalonyl-CoA/ethylmalonyl-CoA epimerase: mce.
(6) (2R)-Ethylmalonyl-CoA <=> (2S)-Methylsuccinyl-CoA (R09292, EC 5.4.99.63). Catalysed by ethylmalonyl-CoA mutase: C6I20_10395.
(7) (2S)-Methylsuccinyl-CoA => 2-Methylfumaryl-CoA. Reaction R09293. No gene is listed for this step.
(8) 2-Methylfumaryl-CoA => L-erythro-3-Methylmalyl-CoA. L-erythro-3-Methylmalyl-CoA <=> 2-Methylfumaryl-CoA + H2O (R05076, EC 4.2.1.148). Catalysed by 2-methylfumaryl-CoA hydratase: C6I20_02560.
(9) L-erythro-3-Methylmalyl-CoA => Propanoyl-CoA + Glyoxylate. Propanoyl-CoA + Glyoxylate <=> L-erythro-3-Methylmalyl-CoA (R00934, EC 4.1.3.24). Catalysed by malyl-CoA/(S)-citramalyl-CoA lyase: C6I20_10755.
(10) Glyoxylate <=> L-Malyl-CoA. L-Malyl-CoA <=> Acetyl-CoA + Glyoxylate (R00473, EC 4.1.3.24). Catalysed by malyl-CoA/(S)-citramalyl-CoA lyase: C6I20_10755.
(11) L-Malyl-CoA => (S)-Malate. Reaction R10612. No gene is listed for this step.
(12) From the product of step 9: Propanoyl-CoA => (S)-Methylmalonyl-CoA. Reaction R01859 (C6I20_02270, C6I20_15200, C6I20_02300, C6I20_02295), as in step 1 of module M00741.
(13) (S)-Methylmalonyl-CoA => (R)-Methylmalonyl-CoA. Reaction R02765 (mce), as in step 2 of module M00741.
(14) (R)-Methylmalonyl-CoA => Succinyl-CoA. Reaction R00833 (C6I20_12590, C6I20_12595), as in step 3 of module M00741.

[Methylaspartate cycle (module M00740, partly present)]
(1) Oxaloacetate + Acetyl-CoA <=> Citrate. Citrate + CoA <=> Acetyl-CoA + H2O + Oxaloacetate (R00351, EC 2.3.3.1). Catalysed by citrate synthase: C6I20_01670, C6I20_12565.
(2) Citrate <=> cis-Aconitate. Citrate <=> cis-Aconitate + H2O (R01325, EC 4.2.1.3). Catalysed by aconitate hydratase A / 2-methylisocitrate dehydratase: acnA (C6I20_06225).
(3) cis-Aconitate <=> Isocitrate. Isocitrate <=> cis-Aconitate + H2O (R01900, EC 4.2.1.3). Catalysed by aconitate hydratase A / 2-methylisocitrate dehydratase: acnA.
(4) Isocitrate => Oxalosuccinate. Isocitrate + NADP+ <=> Oxalosuccinate + NADPH + H+ (R01899, EC 1.1.1.42). Catalysed by isocitrate dehydrogenase: C6I20_02030.
(5) Oxalosuccinate => 2-Oxoglutarate. Oxalosuccinate <=> 2-Oxoglutarate + CO2 (R00268, EC 1.1.1.42). Catalysed by isocitrate dehydrogenase: C6I20_02030.
(6) 2-Oxoglutarate => L-Glutamate. L-Glutamate + NADP+ + H2O <=> 2-Oxoglutarate + Ammonia + NADPH + H+ (R00248, EC 1.4.1.3). Catalysed by glutamate dehydrogenase (NAD(P)+): C6I20_02420.
(7) L-Glutamate => L-threo-3-Methylaspartate. Reaction R00262. No gene is listed for this step.
(8) L-threo-3-Methylaspartate => Mesaconate. Reaction R03696. No gene is listed for this step.
(9) Mesaconate => 2-Methylfumaryl-CoA. Reaction R10904. No gene is listed for this step.
(10) 2-Methylfumaryl-CoA => L-erythro-3-Methylmalyl-CoA. Reaction R05076 (C6I20_02560), as in step 8 of module M00373.
(11) L-erythro-3-Methylmalyl-CoA => Glyoxylate. Reaction R00934 (C6I20_10755), as in step 9 of module M00373.
(12) Glyoxylate + Acetyl-CoA <=> L-Malyl-CoA. Reaction R00473 (C6I20_10755), as in step 10 of module M00373.
(13) L-Malyl-CoA => (S)-Malate. Reaction R10612. No gene is listed for this step.
(14) (S)-Malate <=> Oxaloacetate. (S)-Malate + NAD+ <=> Oxaloacetate + NADH + H+ (R00342, EC 1.1.1.37). Catalysed by malate dehydrogenase: C6I20_02010.

[Further reactions]
- 2-Phosphoglycolate => Glycolate. 2-Phosphoglycolate + H2O <=> Glycolate + Orthophosphate (R01334, EC 3.1.3.18). Catalysed by phosphoglycolate phosphatase: C6I20_16480.
- Glycolate + Oxygen <=> Glyoxylate + Hydrogen peroxide (R00475, EC 1.1.3.15). Catalysed by glycolate dehydrogenase FAD-linked subunit: C6I20_14985.
- Hydrogen peroxide => Oxygen. 2 Hydrogen peroxide <=> Oxygen + 2 H2O (R00009, EC 1.11.1.6). Catalysed by catalase: C6I20_02015.
- Glycine => L-Serine. 5,10-Methylenetetrahydrofolate + Glycine + H2O <=> Tetrahydrofolate + L-Serine (R00945, EC 2.1.2.1). Catalysed by glycine hydroxymethyltransferase: C6I20_15365.
- Glycine => Ammonia. Glycine + Tetrahydrofolate + NAD+ <=> 5,10-Methylenetetrahydrofolate + Ammonia + CO2 + NADH + H+ (R01221, EC 1.4.1.27). Catalysed by glycine cleavage system P protein (glycine dehydrogenase): gcvP (C6I20_07150); dihydrolipoyl dehydrogenase: lpdA (C6I20_05390); glycine cleavage system T protein (aminomethyltransferase): gcvT (C6I20_05410); glycine cleavage system H protein: gcvH (C6I20_07175).
- 2-Oxoglutarate + Glyoxylate => 2-Hydroxy-3-oxoadipate. 2-Hydroxy-3-oxoadipate + CO2 <=> 2-Oxoglutarate + Glyoxylate (R00474, EC 2.2.1.5). Catalysed by multifunctional 2-oxoglutarate metabolism enzyme: kgd (C6I20_10550).
- Glycolate => Glyoxylate. Glycolate + Acceptor <=> Glyoxylate + Reduced acceptor (R00476, EC 1.1.99.14). Catalysed by glycolate dehydrogenase FAD-linked subunit: C6I20_14985.
- L-Glutamate => L-Glutamine. ATP + L-Glutamate + Ammonia <=> ADP + Orthophosphate + L-Glutamine (R00253, EC 6.3.1.2). Catalysed by glutamine synthetase: C6I20_05085, glnA (C6I20_05350).
- Hydroxypyruvate <=> 2-Hydroxy-3-oxopropanoate (R01394, EC 5.3.1.22). Catalysed by hydroxypyruvate isomerase: C6I20_04165.
- D-Glycerate => 2-Phospho-D-glycerate. D-Glycerate + ATP <=> 2-Phospho-D-glycerate + ADP (R08572, EC 2.7.1.165). Catalysed by glycerate 2-kinase: C6I20_05445.
- Acetate => Acetyl-CoA. ATP + Acetate + CoA <=> AMP + Diphosphate + Acetyl-CoA (R00235, EC 6.2.1.1). Catalysed by acetyl-CoA synthetase: acs (C6I20_14295).
- N-Formylderivatives => Formate. 10-Formyltetrahydrofolate + H2O <=> Formate + Tetrahydrofolate (R00944, EC 3.5.1.10). Catalysed by formyltetrahydrofolate deformylase: purU (C6I20_02075).

[Modules complete in this genome]
- Propanoyl-CoA metabolism, propanoyl-CoA => succinyl-CoA (M00741)
- Glycine cleavage system (M00621)
